Cell wall organisation > pectin > xylogalacturonan > biosynthesis > xylogalacturonan xylosyltransferase
Oryza alta, MapMan bin assignment (PLAZA 5.0)

Identifier: 21.3.4.1.1
Parent bin: Cell wall organisation > pectin > xylogalacturonan > biosynthesis

Genes assigned to this bin (4):
GWHGAZTO037161, GWHGAZTO042373, GWHGAZTO071130, GWHGAZTO090035
